Organism: Cellulomonas flavigena DSM 20109. Proteins placed by automatic annotation (unreviewed entries).

Sub-pathway: formate from pyruvate
Step 1 of 1: formate C-acetyltransferase (EC 2.3.1.54). Genes: Cfla_1721 (D5UEF8)
  formate + acetyl-CoA = pyruvate + CoA [RHEA:11844]

Pathway: pyruvate fermentation (fermentation) in Cellulomonas flavigena DSM 20109.
